LOC104237422 targets
Nicotiana sylvestris, PlantRegMap

Genes with the motif in their promoter (1282):
LOC104209986, LOC104210026, LOC104210029, LOC104210190, LOC104210198, LOC104210268, LOC104210327, LOC104210380, LOC104210412, LOC104210417, LOC104210458, LOC104210476, LOC104210536, LOC104210539, LOC104210552, LOC104210559, LOC104210567, LOC104210605, LOC104210612, LOC104210617, LOC104210705, LOC104210748, LOC104210767, LOC104210772, LOC104210800,
LOC104210808, LOC104210826, LOC104210832, LOC104210857, LOC104210870, LOC104210879, LOC104210926, LOC104210980, LOC104210988, LOC104211000, LOC104211018, LOC104211083, LOC104211123, LOC104211168, LOC104211226, LOC104211236, LOC104211258, LOC104211308, LOC104211353, LOC104211367, LOC104211370, LOC104211426, LOC104211428, LOC104211429, LOC104211451,
LOC104211457, LOC104211478, LOC104211526, LOC104211532, LOC104211549, LOC104211550, LOC104211572, LOC104211587, LOC104211620, LOC104211680, LOC104211790, LOC104211796, LOC104211817, LOC104211923, LOC104211938, LOC104211944, LOC104211953, LOC104211966, LOC104212014, LOC104212145, LOC104212170, LOC104212213, LOC104212234, LOC104212246, LOC104212272,
LOC104212285, LOC104212294, LOC104212324, LOC104212334, LOC104212335, LOC104212352, LOC104212358, LOC104212383, LOC104212489, LOC104212493, LOC104212525, LOC104212600, LOC104212690, LOC104212732, LOC104212748, LOC104212861, LOC104212862, LOC104212932, LOC104212936, LOC104212951, LOC104212980, LOC104212989, LOC104213018, LOC104213028, LOC104213044,
LOC104213063, LOC104213122, LOC104213142, LOC104213149, LOC104213166, LOC104213173, LOC104213180, LOC104213189, LOC104213197, LOC104213199, LOC104213245, LOC104213285, LOC104213375, LOC104213457, LOC104213483, LOC104213515, LOC104213533, LOC104213536, LOC104213559, LOC104213580, LOC104213645, LOC104213687, LOC104213697, LOC104213698, LOC104213756,
LOC104213832, LOC104213941, LOC104213970, LOC104214031, LOC104214032, LOC104214052, LOC104214145, LOC104214159, LOC104214212, LOC104214218, LOC104214220, LOC104214246, LOC104214355, LOC104214395, LOC104214410, LOC104214466, LOC104214467, LOC104214600, LOC104214625, LOC104214663, LOC104214756, LOC104214799, LOC104214837, LOC104214869, LOC104214882,
LOC104214899, LOC104214957, LOC104214999, LOC104215057, LOC104215093, LOC104215107, LOC104215123, LOC104215154, LOC104215252, LOC104215260, LOC104215309, LOC104215317, LOC104215319, LOC104215358, LOC104215363, LOC104215403, LOC104215404, LOC104215436, LOC104215442, LOC104215448, LOC104215490, LOC104215508, LOC104215637, LOC104215687, LOC104215707,
LOC104215731, LOC104215814, LOC104215821, LOC104215871, LOC104215927, LOC104215952, LOC104215959, LOC104215985, LOC104216011, LOC104216096, LOC104216128, LOC104216212, LOC104216336, LOC104216378, LOC104216393, LOC104216451, LOC104216467, LOC104216486, LOC104216509, LOC104216560, LOC104216770, LOC104216802, LOC104216805, LOC104216878, LOC104216885,
LOC104216894, LOC104216904, LOC104216930, LOC104216941, LOC104216970, LOC104217046, LOC104217060, LOC104217098, LOC104217101, LOC104217103, LOC104217105, LOC104217142, LOC104217167, LOC104217186, LOC104217201, LOC104217227, LOC104217290, LOC104217346, LOC104217350, LOC104217357, LOC104217368, LOC104217411, LOC104217421, LOC104217427, LOC104217454,
LOC104217529, LOC104217545, LOC104217560, LOC104217644, LOC104217785, LOC104217828, LOC104217908, LOC104217927, LOC104217932, LOC104217966, LOC104217977, LOC104218020, LOC104218169, LOC104218213, LOC104218226, LOC104218251, LOC104218290, LOC104218298, LOC104218350, LOC104218362, LOC104218377, LOC104218405, LOC104218457, LOC104218470, LOC104218484,
LOC104218514, LOC104218574, LOC104218593, LOC104218615, LOC104218619, LOC104218714, LOC104218726, LOC104218731, LOC104218755, LOC104218768, LOC104218771, LOC104218799, LOC104218812, LOC104218848, LOC104218898, LOC104218940, LOC104218949, LOC104218956, LOC104218975, LOC104219024, LOC104219093, LOC104219113, LOC104219167, LOC104219259, LOC104219276,
LOC104219296, LOC104219357, LOC104219372, LOC104219375, LOC104219418, LOC104219471, LOC104219472, LOC104219495, LOC104219497, LOC104219499, LOC104219642, LOC104219658, LOC104219673, LOC104219694, LOC104219705, LOC104219729, LOC104219775, LOC104219805, LOC104219835, LOC104219844, LOC104219857, LOC104219875, LOC104219913, LOC104219919, LOC104219940,
LOC104219984, LOC104219985, LOC104220028, LOC104220035, LOC104220062, LOC104220196, LOC104220271, LOC104220272, LOC104220357, LOC104220362, LOC104220405, LOC104220423, LOC104220437, LOC104220453, LOC104220454, LOC104220509, LOC104220537, LOC104220545, LOC104220571, LOC104220617, LOC104220667, LOC104220724, LOC104220728, LOC104220764, LOC104220779,
LOC104220786, LOC104220852, LOC104220854, LOC104220891, LOC104220950, LOC104220966, LOC104221031, LOC104221072, LOC104221096, LOC104221137, LOC104221173, LOC104221206, LOC104221229, LOC104221261, LOC104221278, LOC104221294, LOC104221308, LOC104221323, LOC104221324, LOC104221326, LOC104221392, LOC104221393, LOC104221398, LOC104221445, LOC104221448,
LOC104221481, LOC104221507, LOC104221547, LOC104221594, LOC104221634, LOC104221661, LOC104221751, LOC104221771, LOC104221772, LOC104221785, LOC104221960, LOC104221982, LOC104222036, LOC104222066, LOC104222068, LOC104222208, LOC104222226, LOC104222231, LOC104222305, LOC104222401, LOC104222405, LOC104222408, LOC104222433, LOC104222443, LOC104222474,
LOC104222494, LOC104222502, LOC104222507, LOC104222525, LOC104222558, LOC104222581, LOC104222602, LOC104222617, LOC104222635, LOC104222694, LOC104222781, LOC104222798, LOC104222929, LOC104222969, LOC104222983, LOC104223030, LOC104223033, LOC104223067, LOC104223075, LOC104223083, LOC104223106, LOC104223151, LOC104223198, LOC104223255, LOC104223345,
LOC104223346, LOC104223408, LOC104223423, LOC104223454, LOC104223493, LOC104223503, LOC104223506, LOC104223520, LOC104223535, LOC104223543, LOC104223630, LOC104223720, LOC104223756, LOC104223787, LOC104223814, LOC104223847, LOC104223868, LOC104223876, LOC104223892, LOC104223893, LOC104223930, LOC104223937, LOC104223965, LOC104223969, LOC104223972,
LOC104223995, LOC104224026, LOC104224064, LOC104224163, LOC104224285, LOC104224307, LOC104224310, LOC104224324, LOC104224374, LOC104224376, LOC104224390, LOC104224439, LOC104224447, LOC104224491, LOC104224511, LOC104224519, LOC104224528, LOC104224568, LOC104224644, LOC104224672, LOC104224702, LOC104224711, LOC104224727, LOC104224728, LOC104224740,
LOC104224748, LOC104224819, LOC104224855, LOC104224864, LOC104224912, LOC104224935, LOC104224952, LOC104224971, LOC104225000, LOC104225011, LOC104225020, LOC104225060, LOC104225081, LOC104225113, LOC104225119, LOC104225127, LOC104225212, LOC104225269, LOC104225309, LOC104225442, LOC104225480, LOC104225496, LOC104225529, LOC104225653, LOC104225676,
LOC104225703, LOC104225711, LOC104225715, LOC104225721, LOC104225762, LOC104225772, LOC104225786, LOC104225790, LOC104225791, LOC104225831, LOC104225877, LOC104225886, LOC104225894, LOC104225949, LOC104225954, LOC104226016, LOC104226017, LOC104226044, LOC104226072, LOC104226208, LOC104226225, LOC104226259, LOC104226265, LOC104226269, LOC104226287,
LOC104226300, LOC104226347, LOC104226383, LOC104226414, LOC104226427, LOC104226468, LOC104226481, LOC104226554, LOC104226583, LOC104226613, LOC104226616, LOC104226618, LOC104226620, LOC104226656, LOC104226665, LOC104226678, LOC104226754, LOC104226764, LOC104226788, LOC104226803, LOC104226868, LOC104226881, LOC104226901, LOC104226949, LOC104226950,
LOC104226972, LOC104227001, LOC104227119, LOC104227203, LOC104227219, LOC104227280, LOC104227314, LOC104227322, LOC104227344, LOC104227364, LOC104227373, LOC104227396, LOC104227454, LOC104227471, LOC104227475, LOC104227494, LOC104227496, LOC104227574, LOC104227593, LOC104227663, LOC104227724, LOC104227743, LOC104227783, LOC104227793, LOC104227900,
LOC104227955, LOC104228029, LOC104228053, LOC104228094, LOC104228128, LOC104228135, LOC104228141, LOC104228144, LOC104228184, LOC104228190, LOC104228204, LOC104228205, LOC104228219, LOC104228373, LOC104228384, LOC104228404, LOC104228467, LOC104228471, LOC104228521, LOC104228544, LOC104228580, LOC104228647, LOC104228701, LOC104228733, LOC104228737,
LOC104228826, LOC104228853, LOC104228870, LOC104228907, LOC104228936, LOC104228938, LOC104229064, LOC104229113, LOC104229135, LOC104229137, LOC104229175, LOC104229277, LOC104229279, LOC104229290, LOC104229292, LOC104229379, LOC104229395, LOC104229411, LOC104229464, LOC104229532, LOC104229535, LOC104229567, LOC104229599, LOC104229603, LOC104229613,
LOC104229620, LOC104229695, LOC104229767, LOC104229773, LOC104229807, LOC104229907, LOC104229908, LOC104229961, LOC104229974, LOC104229983, LOC104229993, LOC104230012, LOC104230055, LOC104230060, LOC104230096, LOC104230113, LOC104230132, LOC104230179, LOC104230237, LOC104230248, LOC104230324, LOC104230338, LOC104230344, LOC104230453, LOC104230469,
LOC104230503, LOC104230508, LOC104230520, LOC104230529, LOC104230545, LOC104230572, LOC104230625, LOC104230638, LOC104230669, LOC104230687, LOC104230690, LOC104230696, LOC104230705, LOC104230757, LOC104230826, LOC104230845, LOC104230846, LOC104230865, LOC104230920, LOC104230940, LOC104230991, LOC104231007, LOC104231018, LOC104231069, LOC104231103,
LOC104231126, LOC104231148, LOC104231163, LOC104231229, LOC104231252, LOC104231283, LOC104231364, LOC104231375, LOC104231418, LOC104231419, LOC104231438, LOC104231445, LOC104231505, LOC104231510, LOC104231563, LOC104231564, LOC104231574, LOC104231578, LOC104231633, LOC104231650, LOC104231661, LOC104231668, LOC104231686, LOC104231706, LOC104231709,
LOC104231710, LOC104231826, LOC104231849, LOC104231891, LOC104231989, LOC104232001, LOC104232038, LOC104232068, LOC104232131, LOC104232133, LOC104232199, LOC104232236, LOC104232248, LOC104232264, LOC104232267, LOC104232279, LOC104232280, LOC104232282, LOC104232283, LOC104232298, LOC104232340, LOC104232364, LOC104232383, LOC104232468, LOC104232497,
LOC104232505, LOC104232539, LOC104232570, LOC104232619, LOC104232625, LOC104232626, LOC104232669, LOC104232694, LOC104232699, LOC104232716, LOC104232717, LOC104232729, LOC104232759, LOC104232762, LOC104232781, LOC104232842, LOC104232867, LOC104232878, LOC104232909, LOC104232931, LOC104232977, LOC104233012, LOC104233094, LOC104233131, LOC104233159,
LOC104233172, LOC104233187, LOC104233202, LOC104233243, LOC104233253, LOC104233331, LOC104233362, LOC104233410, LOC104233411, LOC104233436, LOC104233458, LOC104233470, LOC104233546, LOC104233555, LOC104233562, LOC104233597, LOC104233617, LOC104233855, LOC104233859, LOC104233870, LOC104233893, LOC104233985, LOC104233991, LOC104233997, LOC104234091,
LOC104234162, LOC104234182, LOC104234188, LOC104234222, LOC104234229, LOC104234252, LOC104234261, LOC104234264, LOC104234268, LOC104234270, LOC104234304, LOC104234372, LOC104234410, LOC104234414, LOC104234417, LOC104234563, LOC104234565, LOC104234575, LOC104234616, LOC104234667, LOC104234684, LOC104234691, LOC104234701, LOC104234705, LOC104234718,
LOC104234755, LOC104234757, LOC104234787, LOC104234817, LOC104234826, LOC104234843, LOC104234860, LOC104234876, LOC104234947, LOC104234966, LOC104234968, LOC104234983, LOC104234987, LOC104235024, LOC104235055, LOC104235117, LOC104235132, LOC104235177, LOC104235208, LOC104235236, LOC104235240, LOC104235247, LOC104235261, LOC104235283, LOC104235364,
LOC104235422, LOC104235480, LOC104235493, LOC104235494, LOC104235517, LOC104235545, LOC104235550, LOC104235560, LOC104235619, LOC104235662, LOC104235672, LOC104235696, LOC104235720, LOC104235726, LOC104235830, LOC104235848, LOC104235872, LOC104235934, LOC104235945, LOC104235947, LOC104235964, LOC104235990, LOC104235995, LOC104236003, LOC104236004,
LOC104236033, LOC104236057, LOC104236068, LOC104236086, LOC104236166, LOC104236175, LOC104236179, LOC104236252, LOC104236467, LOC104236479, LOC104236487, LOC104236491, LOC104236544, LOC104236568, LOC104236577, LOC104236592, LOC104236629, LOC104236692, LOC104236709, LOC104236717, LOC104236753, LOC104236762, LOC104236910, LOC104236924, LOC104236969,
LOC104236970, LOC104237018, LOC104237038, LOC104237049, LOC104237062, LOC104237066, LOC104237067, LOC104237117, LOC104237148, LOC104237224, LOC104237256, LOC104237306, LOC104237308, LOC104237322, LOC104237348, LOC104237366, LOC104237412, LOC104237413, LOC104237414, LOC104237466, LOC104237492, LOC104237512, LOC104237521, LOC104237525, LOC104237587,
LOC104237656, LOC104237672, LOC104237673, LOC104237682, LOC104237744, LOC104237755, LOC104237788, LOC104237818, LOC104237841, LOC104237844, LOC104237914, LOC104237958, LOC104237963, LOC104237984, LOC104238024, LOC104238041, LOC104238060, LOC104238114, LOC104238171, LOC104238204, LOC104238232, LOC104238253, LOC104238269, LOC104238281, LOC104238290,
LOC104238324, LOC104238369, LOC104238393, LOC104238452, LOC104238501, LOC104238521, LOC104238523, LOC104238583, LOC104238653, LOC104238752, LOC104238780, LOC104238781, LOC104238802, LOC104238803, LOC104238864, LOC104238887, LOC104238917, LOC104238923, LOC104239009, LOC104239134, LOC104239169, LOC104239188, LOC104239216, LOC104239228, LOC104239258,
LOC104239332, LOC104239348, LOC104239388, LOC104239398, LOC104239499, LOC104239511, LOC104239579, LOC104239590, LOC104239595, LOC104239599, LOC104239693, LOC104239695, LOC104239796, LOC104239802, LOC104239807, LOC104239814, LOC104239830, LOC104239846, LOC104239966, LOC104239968, LOC104239999, LOC104240015, LOC104240025, LOC104240034, LOC104240043,
LOC104240093, LOC104240107, LOC104240161, LOC104240172, LOC104240251, LOC104240252, LOC104240316, LOC104240322, LOC104240348, LOC104240401, LOC104240432, LOC104240486, LOC104240515, LOC104240516, LOC104240563, LOC104240572, LOC104240578, LOC104240593, LOC104240595, LOC104240662, LOC104240663, LOC104240695, LOC104240717, LOC104240724, LOC104240817,
LOC104240850, LOC104240871, LOC104240874, LOC104240880, LOC104240900, LOC104240904, LOC104240930, LOC104240934, LOC104240940, LOC104240949, LOC104241017, LOC104241040, LOC104241098, LOC104241108, LOC104241112, LOC104241195, LOC104241197, LOC104241263, LOC104241273, LOC104241286, LOC104241297, LOC104241328, LOC104241376, LOC104241403, LOC104241482,
LOC104241580, LOC104241606, LOC104241651, LOC104241692, LOC104241731, LOC104241768, LOC104241776, LOC104241825, LOC104241957, LOC104241974, LOC104241991, LOC104242088, LOC104242097, LOC104242118, LOC104242120, LOC104242297, LOC104242311, LOC104242368, LOC104242371, LOC104242428, LOC104242476, LOC104242502, LOC104242509, LOC104242515, LOC104242572,
LOC104242580, LOC104242634, LOC104242650, LOC104242669, LOC104242688, LOC104242725, LOC104242758, LOC104242769, LOC104242814, LOC104242834, LOC104242896, LOC104242921, LOC104242955, LOC104242975, LOC104242977, LOC104243055, LOC104243110, LOC104243136, LOC104243203, LOC104243237, LOC104243248, LOC104243278, LOC104243280, LOC104243302, LOC104243304,
LOC104243314, LOC104243320, LOC104243326, LOC104243328, LOC104243349, LOC104243408, LOC104243417, LOC104243505, LOC104243512, LOC104243590, LOC104243614, LOC104243646, LOC104243653, LOC104243760, LOC104243821, LOC104243855, LOC104243867, LOC104243877, LOC104243971, LOC104244084, LOC104244122, LOC104244164, LOC104244166, LOC104244175, LOC104244190,
LOC104244204, LOC104244213, LOC104244225, LOC104244227, LOC104244295, LOC104244340, LOC104244355, LOC104244388, LOC104244413, LOC104244421, LOC104244462, LOC104244469, LOC104244529, LOC104244531, LOC104244540, LOC104244545, LOC104244595, LOC104244605, LOC104244652, LOC104244659, LOC104244747, LOC104244750, LOC104244762, LOC104244866, LOC104244889,
LOC104245050, LOC104245112, LOC104245143, LOC104245254, LOC104245262, LOC104245304, LOC104245329, LOC104245343, LOC104245377, LOC104245382, LOC104245421, LOC104245460, LOC104245462, LOC104245515, LOC104245531, LOC104245608, LOC104245622, LOC104245665, LOC104245666, LOC104245698, LOC104245721, LOC104245722, LOC104245740, LOC104245772, LOC104245778,
LOC104245781, LOC104245782, LOC104245840, LOC104245898, LOC104246023, LOC104246024, LOC104246035, LOC104246069, LOC104246082, LOC104246100, LOC104246108, LOC104246125, LOC104246172, LOC104246176, LOC104246187, LOC104246198, LOC104246225, LOC104246255, LOC104246270, LOC104246277, LOC104246288, LOC104246313, LOC104246428, LOC104246429, LOC104246430,
LOC104246460, LOC104246493, LOC104246572, LOC104246618, LOC104246684, LOC104246688, LOC104246768, LOC104246770, LOC104246785, LOC104246801, LOC104246804, LOC104246831, LOC104246835, LOC104246850, LOC104246869, LOC104246895, LOC104246903, LOC104246908, LOC104246998, LOC104247102, LOC104247113, LOC104247139, LOC104247208, LOC104247210, LOC104247213,
LOC104247288, LOC104247332, LOC104247382, LOC104247423, LOC104247428, LOC104247444, LOC104247494, LOC104247502, LOC104247519, LOC104247547, LOC104247608, LOC104247633, LOC104247690, LOC104247697, LOC104247769, LOC104247816, LOC104247818, LOC104247842, LOC104247899, LOC104247964, LOC104247980, LOC104248003, LOC104248126, LOC104248179, LOC104248227,
LOC104248240, LOC104248251, LOC104248253, LOC104248270, LOC104248286, LOC104248287, LOC104248292, LOC104248307, LOC104248330, LOC104248408, LOC104248420, LOC104248439, LOC104248456, LOC104248460, LOC104248493, LOC104248528, LOC104248536, LOC104248562, LOC104248576, LOC104248615, LOC104248619, LOC104248723, LOC104248726, LOC104248747, LOC104248780,
LOC104248793, LOC104248853, LOC104248868, LOC104248891, LOC104248914, LOC104248934, LOC104248972, LOC104249050, LOC104249076, LOC104249099, LOC104249148, LOC104249174, LOC104249200, LOC104249216, LOC104249231, LOC104249235, LOC104249298, LOC104249300, LOC104249336, LOC104249363, LOC104249366, LOC104249380, LOC104249519, LOC104249536, LOC104249560,
LOC104249570, LOC104249606, LOC104249616, LOC104249655, LOC104249701, LOC104249794, LOC104249817, LOC104249848, LOC104249849, LOC104249852, LOC104249862, LOC104249873, LOC104249916, LOC104249929, LOC104249937, LOC104249955, LOC104249974, LOC104249990, LOC104250062, LOC104250074, LOC104250093, LOC104250131, LOC104250190, NisyCp018, petN,
TRNAG-CCC, TRNAI-AAU, TRNAN-GUU, TRNAP-AGG, TRNAQ-UUG, TRNAS-GCU, TRNAW-CCA
